Lipoprotein biosynthesis (signal peptide cleavage) in Caenimonas koreensis DSM 17982

Class: Protein modification. Proteins placed by automatic annotation (unreviewed entries).

Other members. Genes: lspA (GHT07_11860, A0A844AZW4), lspA (GHT07_02715, A0A844B4H3)
